Pathway: Pyrimidine metabolism - Rickettsia bellii RML369-C
KEGG pathway rbe00240
Organism: Rickettsia bellii RML369-C (Prokaryotes > Bacteria > Alphaproteobacteria > Rickettsia)
Projected from a reference pathway through KEGG orthologs, so not all of it need apply to this organism.
Class: Metabolism > Nucleotide metabolism

## Pyrimidine deoxyribonucleotide biosynthesis, UDP => dTTP (module M00938, complete in this genome)
(1) UDP => dUDP. dUDP + Thioredoxin disulfide + H2O <=> Thioredoxin + UDP (R02018, EC 1.17.4.1). Catalysed by ribonucleoside-diphosphate reductase alpha chain: nrdA (RBE_0733); ribonucleoside-diphosphate reductase beta chain: nrdB (RBE_0732).
(2) dUDP <=> dUTP. ATP + dUDP <=> ADP + dUTP (R02331, EC 2.7.4.6). Catalysed by nucleoside-diphosphate kinase: ndk (RBE_1353).
(3) dUTP => dUMP. dUTP + H2O <=> dUMP + Diphosphate (R02100, EC 3.6.1.23). Catalysed by dUTP diphosphatase: dut (RBE_0332).
(4) dUMP => dTMP. 5,10-Methylenetetrahydrofolate + dUMP + NADPH + H+ <=> Tetrahydrofolate + dTMP + NADP+ (R06613, EC 2.1.1.148). Catalysed by thymidylate synthase (FAD): thyX (RBE_0275).
(5) dTMP => dTDP. ATP + dTMP <=> ADP + dTDP (R02094, EC 2.7.4.9). Catalysed by dTMP kinase: tmk1 (RBE_0237).
(6) dTDP <=> dTTP. ATP + dTDP <=> ADP + dTTP (R02093, EC 2.7.4.6). Catalysed by nucleoside-diphosphate kinase: ndk.

## Pyrimidine ribonucleotide biosynthesis, UMP => UDP/UTP,CDP/CTP (module M00052, complete in this genome)
(1) UMP <=> UDP. ATP + UMP <=> ADP + UDP (R00158, EC 2.7.4.22). Catalysed by uridylate kinase: pyrH (RBE_1131).
(2) UDP <=> UTP. ATP + UDP <=> ADP + UTP (R00156, EC 2.7.4.6). Catalysed by nucleoside-diphosphate kinase: ndk.
(3) UTP => CTP. ATP + UTP + Ammonia <=> ADP + Orthophosphate + CTP (R00571, EC 6.3.4.2). Catalysed by CTP synthase: pyrG (RBE_0989). Alternatively: ATP + UTP + L-Glutamine + H2O <=> ADP + Orthophosphate + CTP + L-Glutamate (R00573, EC 6.3.4.2). Catalysed by CTP synthase: pyrG.
(4) CTP <=> CDP. ATP + CDP <=> ADP + CTP (R00570, EC 2.7.4.6). Catalysed by nucleoside-diphosphate kinase: ndk.

## Deoxyribonucleotide biosynthesis, ADP/GDP/CDP/UDP => dATP/dGTP/dCTP/dUTP (module M00053, complete in this genome)
(1) ADP => dADP. dADP + Thioredoxin disulfide + H2O <=> Thioredoxin + ADP (R02017, EC 1.17.4.1). Catalysed by ribonucleoside-diphosphate reductase alpha chain: nrdA; ribonucleoside-diphosphate reductase beta chain: nrdB.
(2) dADP => dATP. ATP + dADP <=> ADP + dATP (R01137, EC 2.7.4.6). Catalysed by nucleoside-diphosphate kinase: ndk.
(3) New starting compound: GDP => dGDP. dGDP + Thioredoxin disulfide + H2O <=> GDP + Thioredoxin (R02019, EC 1.17.4.1). Catalysed by ribonucleoside-diphosphate reductase alpha chain: nrdA; ribonucleoside-diphosphate reductase beta chain: nrdB.
(4) dGDP => dGTP. ATP + dGDP <=> ADP + dGTP (R01857, EC 2.7.4.6). Catalysed by nucleoside-diphosphate kinase: ndk.
(5) New starting compound: CDP => dCDP. dCDP + Thioredoxin disulfide + H2O <=> Thioredoxin + CDP (R02024, EC 1.17.4.1). Catalysed by ribonucleoside-diphosphate reductase alpha chain: nrdA; ribonucleoside-diphosphate reductase beta chain: nrdB.
(6) dCDP <=> dCTP. ATP + dCDP <=> ADP + dCTP (R02326, EC 2.7.4.6). Catalysed by nucleoside-diphosphate kinase: ndk.
(7) New starting compound: UDP => dUDP. Reaction R02018 (nrdA, nrdB), as in step 1 of module M00938.
(8) dUDP <=> dUTP. Reaction R02331 (ndk), as in step 2 of module M00938.

## Further reactions
  dUMP => dUDP. ATP + dUMP <=> ADP + dUDP (R02098, EC 2.7.4.9). Catalysed by dTMP kinase: tmk1.
  dTTP => dTMP. dTTP + H2O <=> dTMP + Diphosphate (R11323, EC 3.6.1.-). Catalysed by nucleoside triphosphate pyrophosphatase: maf (RBE_0143).
  UTP => UMP. UTP + H2O <=> UMP + Diphosphate (R00662, EC 3.6.1.-). Catalysed by nucleoside triphosphate pyrophosphatase: maf.
  CTP => CMP. CTP + H2O <=> CMP + Diphosphate (R00515, EC 3.6.1.-). Catalysed by nucleoside triphosphate pyrophosphatase: maf.
  CMP <=> CDP. ATP + CMP <=> ADP + CDP (R00512, EC 2.7.4.25). Catalysed by CMP/dCMP kinase: cmk (RBE_0413).
  dCMP <=> dCDP. ATP + dCMP <=> ADP + dCDP (R01665, EC 2.7.4.25). Catalysed by CMP/dCMP kinase: cmk.
  2'-Deoxy-5-hydroxymethylcytidine-5'-diphosphate => 2'-Deoxy-5-hydroxymethylcytidine-5'-triphosphate. 2'-Deoxy-5-hydroxymethylcytidine-5'-diphosphate + ATP <=> 2'-Deoxy-5-hydroxymethylcytidine-5'-triphosphate + ADP (R00139, EC 2.7.4.6). Catalysed by nucleoside-diphosphate kinase: ndk.
  dCTP => dUTP. dCTP + H2O <=> dUTP + Ammonia (R02325, EC 3.5.4.13). Catalysed by dCTP deaminase: dcd (RBE_1297).

## Modules complete in this genome
  Pyrimidine ribonucleotide biosynthesis, UMP => UDP/UTP,CDP/CTP (M00052)
  Deoxyribonucleotide biosynthesis, ADP/GDP/CDP/UDP => dATP/dGTP/dCTP/dUTP (M00053)
  Pyrimidine deoxyribonucleotide biosynthesis, UDP => dTTP (M00938)
